Gluconeogenesis in Niallia circulans

Class: Carbohydrate biosynthesis. Proteins placed by automatic annotation (unreviewed entries).

Member: fructose-bisphosphatase (EC 3.1.3.11). Genes: fbp (ABW02_20115, A0A0J1IAQ6)
  beta-D-fructose 1,6-bisphosphate + H2O = beta-D-fructose 6-phosphate + phosphate [RHEA:11064]
Member: glucose-6-phosphate isomerase (EC 5.3.1.9). Genes: pgi (ABW02_23860, A0A0J1HZZ0), pgi (ABW02_11280, A0A0J1IJV8)
  alpha-D-glucose 6-phosphate = beta-D-fructose 6-phosphate [RHEA:11816]
Member: triose-phosphate isomerase (EC 5.3.1.1). Genes: tpiA (ABW02_18795, A0A0J1ID31)
  D-glyceraldehyde 3-phosphate = dihydroxyacetone phosphate [RHEA:18585]
Member: L-serine ammonia-lyase (EC 4.3.1.17). Genes: ABW02_00490 (A0A0J1IQK8)
  L-serine = pyruvate + NH4(+) [RHEA:19169]
